Biotin biosynthesis in Leptospira kemamanensis

Class: Cofactor biosynthesis. Proteins placed by automatic annotation (unreviewed entries).

Sub-pathway: 7,8-diaminononanoate from 8-amino-7-oxononanoate (SAM route)
Step 1 of 1: adenosylmethionine--8-amino-7-oxononanoate transaminase (EC 2.6.1.62). Genes: bioA (EHQ59_02285, A0A4V6QM26)
  (8S)-8-amino-7-oxononanoate + S-adenosyl-L-methionine = S-adenosyl-4-methylsulfanyl-2-oxobutanoate + (7R,8S)-7,8-diammoniononanoate [RHEA:16861]

Sub-pathway: biotin from 7,8-diaminononanoate
Step 1 of 2: dethiobiotin synthase (EC 6.3.3.3). Genes: bioD (EHQ59_02280, A0A4R9JX69)
  (7R,8S)-7,8-diammoniononanoate + CO2 + ATP = (4R,5S)-dethiobiotin + ADP + phosphate + 3 H(+) [RHEA:15805]
  (7R,8S)-8-amino-7-(carboxyamino)nonanoate + ATP = (4R,5S)-dethiobiotin + ADP + phosphate + H(+) [RHEA:63684]
Step 2 of 2: biotin synthase (EC 2.8.1.6). Genes: bioB (EHQ59_02290, A0A4R9JUV2)
  (4R,5S)-dethiobiotin + (sulfur carrier)-SH + 2 reduced [2Fe-2S]-[ferredoxin] + 2 S-adenosyl-L-methionine = (sulfur carrier)-H + biotin + 2 5'-deoxyadenosine + 2 L-methionine + 2 oxidized [2Fe-2S]-[ferredoxin] [RHEA:22060]
